# Flagellar assembly - Cedecea davisae
KEGG pathway cdav02040
Organism: Cedecea davisae (Prokaryotes > Bacteria > Enterobacteria > Cedecea)
Projected from a reference pathway through KEGG orthologs, so not all of it need apply to this organism.
Only part of this genome's gene assignments is listed here.
Class: Cellular Processes > Cell motility

Genes
flgB (ACG1VR_14685): flagellar basal-body rod protein FlgB [K02387]
flgC (ACG1VR_14680): flagellar basal-body rod protein FlgC [K02388]
flgM (ACG1VR_14695): negative regulator of flagellin synthesis FlgM [K02398]
flhA (ACG1VR_09155): flagellar biosynthesis protein FlhA [K02400]
fliI (ACG1VR_08720): flagellum-specific ATP synthase [K02412; EC 7.4.2.8]
fliM (ACG1VR_08700): flagellar motor switch protein FliM [K02416]
fliP (ACG1VR_08685): flagellar biosynthesis protein FliP [K02419]
tcyJ (ACG1VR_08880): L-cystine transport system substrate-binding protein [K02424]
motA (ACG1VR_09075): chemotaxis protein MotA [K02556]
rpoD (ACG1VR_20015): RNA polymerase primary sigma factor [K03086]
rpoN (ACG1VR_02075): RNA polymerase sigma-54 factor [K03092]
